Path2Models BMID000000141329: Butirosin and neomycin biosynthesis
Organism: Nectria haematococca (strain 77-13-4 / ATCC MYA-4622 / FGSC 9596 / MPVI)
1 reaction and 3 genes.
The model assigns no subsystems; reactions are grouped by the KEGG pathway of their KEGG reaction, so a group may be only a fragment of its pathway. Arrows are two-way because the pipeline did not curate directions.

- H(+) + beta-D-glucose 6-phosphate(2-) + ADP ⇌ ATP + D-glucopyranose in the intracellular. ATP:D-glucose 6-phosphotransferase (EC 2.7.1.1, 2.7.1.2), encoded by hxk1 [NECHADRAFT_105821] or glk1 [NECHADRAFT_36746] or NECHADRAFT_91891. KEGG R00299.

Genes: hxk1, glk1, NECHADRAFT_91891